Organism: Segnochrobactrum spirostomi. Proteins placed by automatic annotation (unreviewed entries).

Sub-pathway: phosphatidate from CDP-diacylglycerol
Step 1 of 1: CDP-diacylglycerol diphosphatase (EC 3.6.1.26). Genes: F0357_01695 (A0A6A7XZ66)
  a CDP-1,2-diacyl-sn-glycerol + H2O = a 1,2-diacyl-sn-glycero-3-phosphate + CMP + 2 H(+) [RHEA:15221]

Pathway: CDP-diacylglycerol degradation (phospholipid metabolism) in Segnochrobactrum spirostomi.
